Succinyl-CoA degradation in Caulochytrium protostelioides

Class: Ketone metabolism. Proteins placed by automatic annotation (unreviewed entries).

Sub-pathway: acetoacetyl-CoA from succinyl-CoA
Step 1 of 1: 3-oxoacid CoA-transferase (EC 2.8.3.5). Genes: CXG81DRAFT_8897 (A0A4P9XEH7)
  a 3-oxo acid + succinyl-CoA = a 3-oxoacyl-CoA + succinate [RHEA:24564]
